External stimuli response > damage > Pep-elicitor peptide receptor kinase (PEPR)
Glycine max, MapMan bin assignment (MapMan store resource 533)

Identifier: 26.8.2
Parent bin: External stimuli response > damage

Genes assigned to this bin (3):
- LOC100778035 (receptor-like protein kinase)
- LOC100802056 (receptor-like protein kinase)
- LOC100817655 (receptor-like protein kinase)
